# Nucleotide metabolism > pyrimidines > salvage pathway > uracil phosphoribosyltransferase (UPP)

Organism: Oropetium thomaeum
Source: MapMan bin assignment (PLAZA 5.0)

Genes assigned to this bin (3):
- Ot_Chr5_g04908
- Ot_Chr6_gn36706
- Ot_Chr6_gn36707

Identifier: 6.2.2.2
Parent bin: Nucleotide metabolism > pyrimidines > salvage pathway
